A KEGG organism pathway
Organism: Mesitornis unicolor (brown roatelo) (Eukaryotes > Animals > Birds > other Neoaves)
Projected from a reference pathway through KEGG orthologs, so not all of it need apply to this organism.

Interactions and regulation (reference wiring, genes placed by orthology)
CASP3 activates XKR8 group (XKR8, XKR9, XKR6, XKR4, 104541257 [XKR4_6_7]).
CASP3 inhibits ATP8A2 group (ATP8A2, ATP11A, ATP11C, ATP11B).
XKR8 group binds BSG.
XKR8 group changes state to Phosphatidylserine.
Phosphatidylserine binds 104542694 [MFGE8], GAS6, PROS1, 104548687 [TIMD4] and STAB2.
104542694 [MFGE8] binds ITGAV.
ITGAV binds ITGB3/ITGB5.
GAS6 binds MERTK and TYRO3.
MERTK indirectly activates 104534766 [ERK].
104534766 [ERK] indirectly induces expression of PTGS2 and ATP2A2/104546828 [ATP2A].
PTGS2 indirectly activates Prostaglandin E2.
Prostaglandin E2 activates PTGER4/104543162 [PTGER2].
PTGER4/104543162 [PTGER2] indirectly activates CREB1.
ATP2A2/104546828 [ATP2A] indirectly inhibits CAMK2A/104538140 [CAMK2]/104543446 [CAMK2].
CAMK2A/104538140 [CAMK2]/104543446 [CAMK2] phosphorylates 104538133 [P38] group (104538133 [P38], 104544084 [P38], 104539184 [P38], 104547036 [P38]).
104538133 [P38] group phosphorylates MAPKAPK2.
MAPKAPK2 changes state to ALOX5 (phosphorylation).
PROS1 binds MERTK and TYRO3.
104548687 [TIMD4] activates RAC1.
RAC1 activates ABCA1.
STAB2 binds GULP1/104538192 [GULP1].
GULP1/104538192 [GULP1] activates RAC1.
ATP8A2 group changes state to Phosphatidylserine.
ATP binds P2RY6/P2RY12/104537328 [P2RY2].
UTP binds P2RY6/P2RY12/104537328 [P2RY2].
Sphingosine 1-phosphate binds S1PR1.
S1PR1 activates NFATC2 group (NFATC2, NFATC1, 104543291 [NFATC1], 104539928 [NFATC3]).
NFATC2 group induces expression of HIF1A/104534856 [ARNT].
THBS1 binds CD36.
CD36 indirectly activates MAP2K1/MAP2K2.
MAP2K1/MAP2K2 phosphorylates 104534766 [ERK].
ANO6 group (ANO6, ANO5, ANO7, ANO9, 104542061 [ANO3]) changes state to Phosphatidylserine.
PECAM1 binds PECAM1.
PECAM1 activates PTPN6.
CX3CR1 indirectly induces expression of MERTK.
ADAM17 group (ADAM17, ADAM10, ADAM9, 104534829 [ADAM9]) inhibits MERTK.
MEGF10 binds C1QA/C1QB/C1QC and GULP1/104538192 [GULP1].
C1QA/C1QB/C1QC binds 104537679 [SCARF1].
104537679 [SCARF1] binds GULP1/104538192 [GULP1].
JAK2 phosphorylates 104534766 [ERK].
RAB5A/RAB5C binds TGFBRAP1 group (TGFBRAP1, VPS8, VPS11, VPS18, VPS33A).
DUSP8 group (DUSP8, DUSP16, DUSP4, DUSP7, DUSP5) inhibits 104534766 [ERK].
NAD+ activates SIRT1.
SIRT1 activates 104542955 [PBX1].
104542955 [PBX1] induces expression of IL10.
SLC66A1/104540695 [PQLC2] changes state to L-Arginine.
VPS11 group (VPS11, VPS18, VPS33A, VPS39, VPS41) binds RAB7A/RAB7B.
LIPA/104547871 [LIPA] activates NR1H3 and PPARD/PPARG.
NR1H3 induces expression of ABCA1.
PLA2G15 activates PPARD/PPARG.
PPARG binds 104537526 [RXRA].
PPARG induces expression of MERTK, GAS6, 104542694 [MFGE8] and CD36.

Genes
CASP3 (104540444): caspase-3 [K02187; EC 3.4.22.56]
104544183: caspase-3-like [K04397; EC 3.4.22.60]
CASP7 (104538620): caspase-7 isoform X1 [K04397; EC 3.4.22.60]
104546136: caspase-1-like [K01370; EC 3.4.22.36]
PANX1 (104541916): pannexin-1 [K03443]
104537328: P2Y purinoceptor 2-like [K04269]
P2RY6 (104538351): P2Y purinoceptor 6 [K04272]
P2RY12 (104537408): P2Y purinoceptor 12 [K04298]
S1PR1 (104544836): sphingosine 1-phosphate receptor 1 [K04288]
PLA2G6 (104540004): 85/88 kDa calcium-independent phospholipase A2 [K16343; EC 3.1.1.4]
ABCA1 (104538664): ATP-binding cassette sub-family A member 1 [K05641]
GPR132 (104543273): probable G-protein coupled receptor 132 [K08426]
ADAM17 (104539665): disintegrin and metalloproteinase domain-containing protein 17 [K06059; EC 3.4.24.86]
ADAM10 (104537344): disintegrin and metalloproteinase domain-containing protein 10 [K06704; EC 3.4.24.81]
CX3CR1 (104540840): CX3C chemokine receptor 1 [K04192]
NFATC2 (104537443): nuclear factor of activated T-cells, cytoplasmic 2 [K17332]
104543291: nuclear factor of activated T-cells, cytoplasmic 1-like [K04446]
NFATC1 (104543742): nuclear factor of activated T-cells, cytoplasmic 1 [K04446]
104539928: nuclear factor of activated T-cells, cytoplasmic 3-like [K17333]
HIF1A (104535619): hypoxia-inducible factor 1-alpha [K08268]
104534856: aryl hydrocarbon receptor nuclear translocator [K09097]
JAK2 (104537539): tyrosine-protein kinase JAK2 [K04447; EC 2.7.10.2]
104534766: mitogen-activated protein kinase 1 [K04371; EC 2.7.11.24]
PPARG (104547270): peroxisome proliferator-activated receptor gamma [K08530]
104537526: retinoic acid receptor RXR-alpha [K08524]
104542694: lactadherin-like [K17253]
GAS6 (104545652): growth arrest-specific protein 6 [K05464]
MERTK (104545177): LOW QUALITY PROTEIN: tyrosine-protein kinase Mer [K05117; EC 2.7.10.1]
CD36 (104542819): platelet glycoprotein 4 isoform X1 [K06259]
THBS1 (104538813): thrombospondin-1 [K16857]
MAP2K1 (104546901): dual specificity mitogen-activated protein kinase kinase 1 [K04368; EC 2.7.12.2]
MAP2K2 (104540075): dual specificity mitogen-activated protein kinase kinase 2 [K04369; EC 2.7.12.2]
PTGS2 (104533596): prostaglandin G/H synthase 2 isoform X1 [K11987; EC 1.14.99.1]
104543162: prostaglandin E2 receptor EP2 subtype-like [K04259]
PTGER4 (104545469): prostaglandin E2 receptor EP4 subtype [K04261]
CREB1 (104547803): cyclic AMP-responsive element-binding protein 1 isoform X1 [K05870]
104546828: sarcoplasmic/endoplasmic reticulum calcium ATPase 3 isoform X1 [K05853; EC 7.2.2.10]
ATP2A2 (104547135): sarcoplasmic/endoplasmic reticulum calcium ATPase 2 isoform X1 [K05853; EC 7.2.2.10]
104538140: calcium/calmodulin-dependent protein kinase type II subunit gamma [K04515; EC 2.7.11.17]
CAMK2A (104537205): calcium/calmodulin-dependent protein kinase type II subunit alpha isoform X1 [K04515; EC 2.7.11.17]
104543446: calcium/calmodulin-dependent protein kinase type II subunit delta [K04515; EC 2.7.11.17]
104538133: mitogen-activated protein kinase 11-like [K04441; EC 2.7.11.24]
104544084: mitogen-activated protein kinase 12-like [K04441; EC 2.7.11.24]
104539184: mitogen-activated protein kinase 14 [K04441; EC 2.7.11.24]
104547036: mitogen-activated protein kinase 13-like [K04441; EC 2.7.11.24]
MAPKAPK2 (104539783): MAP kinase-activated protein kinase 2 [K04443; EC 2.7.11.1]
ALOX5 (104535976): arachidonate 5-lipoxygenase [K00461; EC 1.13.11.34]
DUSP8 (104544366): dual specificity protein phosphatase 8 [K04459; EC 3.1.3.16, 3.1.3.48]
DUSP16 (104544857): LOW QUALITY PROTEIN: dual specificity protein phosphatase 16 [K04459; EC 3.1.3.16, 3.1.3.48]
DUSP4 (104548048): dual specificity protein phosphatase 4 [K04459; EC 3.1.3.16, 3.1.3.48]
DUSP7 (104537769): dual specificity protein phosphatase 7 [K04459; EC 3.1.3.16, 3.1.3.48]
DUSP5 (104538619): dual specificity protein phosphatase 5 [K04459; EC 3.1.3.16, 3.1.3.48]
ANO6 (104541173): anoctamin-6 [K19500]
104542061: anoctamin-3-like isoform X1 [K19498]
ANO5 (104546594): anoctamin-5 [K19480]
ANO7 (104539437): anoctamin-7 [K19501]
ANO9 (104537657): LOW QUALITY PROTEIN: anoctamin-9 [K19503]
BSG (104546928): basigin [K06535]
XKR8 (104533663): XK-related protein 8 [K26813]
XKR9 (104545378): XK-related protein 9 [K26814]
104541257: LOW QUALITY PROTEIN: XK-related protein 7-like [K26811]
XKR6 (104547216): XK-related protein 6 [K26811]
XKR4 (104547599): XK-related protein 4 [K26811]
ATP8A2 (104539912): phospholipid-transporting ATPase IB [K14802; EC 7.6.2.1]
ATP11A (104534478): probable phospholipid-transporting ATPase IH [K26934; EC 7.6.2.1]
ATP11C (104546566): phospholipid-transporting ATPase IG [K26934; EC 7.6.2.1]
ATP11B (104542768): probable phospholipid-transporting ATPase IF [K26934; EC 7.6.2.1]
PROS1 (104543269): vitamin K-dependent protein S [K03908]
ITGAV (104538623): integrin alpha-V [K06487]
ITGB3 (104537504): integrin beta-3 [K06493]
ITGB5 (104541364): integrin beta-5 [K06588]
TYRO3 (104541233): tyrosine-protein kinase receptor TYRO3 [K05116; EC 2.7.10.1]
104548687: LOW QUALITY PROTEIN: T-cell immunoglobulin and mucin domain-containing protein 4-like [K26936]
STAB2 (104545616): stabilin-2 [K19013]
CRKL (104543994): crk-like protein [K04438]
CRK (104545607): adapter molecule crk [K04438]
RAC1 (104541483): ras-related C3 botulinum toxin substrate 1 [K04392]
104534829: disintegrin and metalloproteinase domain-containing protein 9-like [K06834; EC 3.4.24.-]
ADAM9 (104533735): disintegrin and metalloproteinase domain-containing protein 9 [K06834; EC 3.4.24.-]
C1QA (104544397): complement C1q subcomponent subunit A [K03986]
C1QB (104544398): complement C1q subcomponent subunit B [K03987]
C1QC (104544395): complement C1q subcomponent subunit C [K03988]
MEGF10 (104533228): multiple epidermal growth factor-like domains protein 10 [K24068]
104537679: LOW QUALITY PROTEIN: scavenger receptor class F member 1-like [K24318]
GULP1 (104541751): PTB domain-containing engulfment adapter protein 1 [K23285]
104538192: PTB domain-containing engulfment adapter protein 1-like [K23285]
RAB17 (104547533): ras-related protein Rab-17 [K07909]
RAB5A (104548876): ras-related protein Rab-5A isoform X1 [K07887]
RAB5C (104539875): ras-related protein Rab-5C isoform X1 [K07889]
TGFBRAP1 (104539983): transforming growth factor-beta receptor-associated protein 1 [K20177]
VPS8 (104539178): vacuolar protein sorting-associated protein 8 homolog [K20178]
VPS11 (104546402): LOW QUALITY PROTEIN: vacuolar protein sorting-associated protein 11 homolog [K20179]
VPS18 (104542778): vacuolar protein sorting-associated protein 18 homolog [K20181]
VPS33A (104533647): vacuolar protein sorting-associated protein 33A [K20182]
RAB14 (104534516): ras-related protein Rab-14 [K07881]
VPS39 (104539941): vam6/Vps39-like protein [K20183]
VPS41 (104542709): vacuolar protein sorting-associated protein 41 homolog [K20184]
RAB7A (104535130): ras-related protein Rab-7a [K07897; EC 3.6.5.2]
RAB7B (104535669): ras-related protein Rab-7b [K07898]
SLC66A1 (104544744): lysosomal amino acid transporter 1 homolog [K23678]
104540695: lysosomal amino acid transporter 1 homolog [K23678]
104534940: arginase-2, mitochondrial-like [K01476; EC 3.5.3.1]
ODC1 (104534464): ornithine decarboxylase [K01581; EC 4.1.1.17]
CH25H (104546918): cholesterol 25-hydroxylase [K10223; EC 1.14.99.38]
NR1H3 (104541027): oxysterols receptor LXR-alpha [K08536]
CPT1A (104536096): carnitine O-palmitoyltransferase 1, liver isoform [K08765; EC 2.3.1.21]
104535513: cytochrome b-c1 complex subunit Rieske, mitochondrial [K00411; EC 7.1.1.8]
SIRT1 (104534358): NAD-dependent protein deacetylase sirtuin-1 [K11411; EC 2.3.1.286]
104542955: pre-B-cell leukemia transcription factor 1-like [K09355]
IL10 (104544127): interleukin-10 [K05443]
LIPA (104546919): lysosomal acid lipase/cholesteryl ester hydrolase [K01052; EC 3.1.1.13]
104547871: lysosomal acid lipase/cholesteryl ester hydrolase-like [K01052; EC 3.1.1.13]
PLA2G15 (104539524): group XV phospholipase A2 [K06129; EC 3.1.1.5]
PPARD (104546294): peroxisome proliferator-activated receptor delta isoform X1 [K04504]
SLC2A1 (104547714): solute carrier family 2, facilitated glucose transporter member 1 [K07299]
SLC16A1 (104539031): monocarboxylate transporter 1 [K08179]
SGK1 (104540732): serine/threonine-protein kinase Sgk1 isoform X1 [K13302; EC 2.7.11.1]
CD47 (104539485): leukocyte surface antigen CD47 [K06266]
PECAM1 (104536678): platelet endothelial cell adhesion molecule [K06471]
PTPN6 (104534321): tyrosine-protein phosphatase non-receptor type 6 isoform X1 [K05697; EC 3.1.3.48]
104540223: tyrosine-protein phosphatase non-receptor type 11-like [K07293; EC 3.1.3.48]
PTPN11 (104542976): tyrosine-protein phosphatase non-receptor type 11 [K07293; EC 3.1.3.48]

The pathway described above: Efferocytosis - Mesitornis unicolor (brown roatelo)
KEGG pathway mui04148
Class: Cellular Processes > Transport and catabolism
